Clusters of the STRING functional association network
Organism: Salmonella enterica subsp. enterica serovar Typhimurium str. LT2

Virulence, and Type I secretion membrane fusion protein, HlyD family: sopB, sopE2, sopA, STM2690, STM2691, STM2692, sprB, hilC, orgA, prgK, prgJ, prgI, prgH, hilD, hilA, iagB, sptP, sicP, STM2880, iacP, sipA, sipD, sipC, sipB, sicA, spaS, spaR, spaQ, spaP, spaO, invJ, invI, invC, invB, invA, invE, invG, invF, invH, sopD, STM4257, STM4258, STM4259, STM4260, STM4261, STM4262
Virulence: sopB, sopE2, sopA, sprB, hilC, orgA, prgK, prgJ, prgI, prgH, hilD, hilA, iagB, sptP, sicP, STM2880, iacP, sipA, sipD, sipC, sipB, sicA, spaS, spaR, spaQ, spaP, spaO, invJ, invI, invC, invB, invA, invE, invG, invF, invH, sopD
Virulence: sopB, sopE2, sopA, orgA, prgK, prgJ, prgI, prgH, hilA, iagB, sptP, sicP, STM2880, iacP, sipA, sipD, sipC, sipB, sicA, spaS, spaR, spaQ, spaP, spaO, invJ, invI, invC, invB, invA, invE, invG, sopD
Virulence: orgA, prgK, prgJ, prgI, prgH, spaS, spaR, spaQ, spaP, spaO, invJ, invI, invC, invB, invA, invE, invG
Virulence: spaS, spaR, spaQ, spaP, invJ, invI, invC, invB, invA, invE, invG
Mixed, incl. Type III protein secretion system complex, and Yop virulence translocation protein R: spaP, invJ, invI, invC, invB, invG
Mixed, incl. GTP binding domain, and Pseudouridine synthesis: rlpA, ybeA, ybeB, cmk, rluC, cedA, yciL, pth, ychF, rsuA, engA, ygbO, yhbZ, yihA, yjfH
Pseudouridine synthesis, and rRNA 2-O-methylation: cmk, rluC, yciL, rsuA, engA, ygbO, yjfH
Bacterial invasion of epithelial cells, and Acyl binding: sopB, sopE2, sopA, sptP, sicP, STM2880, iacP, sipA, sipD, sipC, sipB, sicA, sopD
Bacterial invasion of epithelial cells: sopB, sipA, sipD, sipC, sipB, sicA
HTH domain AraC-type, conserved site, and Palmitate: sprB, hilC, hilD, invF, invH
Mixed, incl. MotA/TolQ/ExbB proton channel family, and Type I secretion membrane fusion protein, HlyD family: STM4258, STM4259, STM4260, STM4261, STM4262
Secretion, and Host cytoplasm: slrP, sopD2, sseI, pipB, sifA, ssaB, ssaC, ssaD, ssaE, sseA, sseB, sscA, sseC, sseD, sseE, sscB, sseF, sseG, ssaG, ssaH, ssaI, ssaJ, STM1410, ssaK, ssaL, ssaM, ssaV, ssaN, ssaO, ssaP, ssaQ, ssaR, ssaS, ssaT, ssaU, sifB, steB, sseJ, steC, sspH2, sseL, gogB, pipB2, avrA
Mixed, incl. Secretion, and Bacterial export proteins, family 1: ssaB, ssaC, ssaD, sseA, sseB, sscA, sseC, sseD, sseE, sscB, sseF, sseG, ssaJ, STM1410, ssaK, ssaL, ssaM, ssaV, ssaN, ssaO, ssaP, ssaQ, ssaR, ssaS, ssaT, ssaU
Protein transport, and FliP family: ssaB, ssaC, ssaD, ssaJ, STM1410, ssaK, ssaL, ssaM, ssaV, ssaN, ssaO, ssaP, ssaQ, ssaR, ssaS, ssaT, ssaU
Bacterial secretion system, and Protein transport: ssaC, ssaD, ssaJ, ssaV, ssaN, ssaO, ssaP, ssaQ, ssaR, ssaS, ssaT, ssaU
Bacterial secretion system: ssaC, ssaD, ssaJ, ssaR, ssaS, ssaT, ssaU
Cell surface, and Type III secretion system, low calcium response, chaperone LcrH/SycD, subgroup: sseA, sseB, sscA, sseC, sseD, sseE
Host cytoplasm, and Pentapeptide repeat: slrP, sopD2, sseI, pipB, sifA, sifB, sseJ, steC, sspH2, sseL, gogB, pipB2, avrA
Host membrane: sopD2, pipB, sifA, sspH2, sseL, pipB2
Mixed, incl. PipA, and Transducer: STM1026, STM1055, pipA, STM1329, STM1330, lppB, STM1600, STM1854, STM2139, STM2585, STM2614, STM3138, STM3216
Mixed, incl. His-Me finger superfamily, and Transducer: STM1329, STM1330, STM1600, STM1854, STM3138
Mixed, incl. PipA: STM1026, STM1055, pipA, STM2139, STM2585, STM2614
Mostly uncharacterized, incl. Rad50/SbcC-type AAA domain, and Myosin phosphatase activity: STM1089, pipC, orfX, STM1093, pipD, copS, copR, STM2901, STM2902, STM2903, pphB, STM2908, STM3752, sugR, STM3754, rhuM
Mixed, incl. Myosin phosphatase activity: STM1089, orfX, STM1093, pphB, STM2908
Mixed, incl. Rad50/SbcC-type AAA domain, and Cysteine-type peptidase activity: pipC, pipD, copS, copR, STM3752, sugR, STM3754, rhuM
Mixed, incl. Ferritin, and Mutator MutT-like: STM1300, STM1301, STM1933, STM1934, ftn
Pilus, and PapD-like superfamily: bcfA, bcfB, bcfC, bcfD, bcfE, bcfF, bcfG, bcfH, stiH, stiC, stiB, stiA, stfA, stfC, stfD, stfE, stfF, stfG, yadU, stbE, stbD, stbC, stbB, stbA, yaiV, fimA, fimI, fimC, fimD, fimH, fimF, fimZ, fimY, STM0551, fimW, STM3025, STM3026, stdC, stdB, stdA, lpfE, lpfD, lpfC, lpfB, lpfA, STM4571, stjB, stjC, STM4574, STM4575, smp, sthE, sthD, sthB, sthA
Pilus, and PapD-like superfamily: bcfA, bcfB, bcfC, bcfD, bcfE, bcfF, bcfG, bcfH, stiH, stiC, stiB, stiA, stfA, stfC, stfD, stfE, stfF, stfG, yadU, stbE, stbD, stbC, stbB, stbA, yaiV, fimA, fimI, fimC, fimD, fimH, fimF, fimZ, fimY, STM0551, fimW, STM3025, STM3026, stdC, stdB, stdA, lpfE, lpfD, lpfC, lpfB, lpfA, sthE, sthD, sthB, sthA
Fimbrial-type adhesion domain superfamily, and PapD-like superfamily: bcfA, bcfB, bcfC, bcfD, bcfE, bcfF, bcfG, bcfH, stiH, stiC, stiB, stiA, stfA, stfC, stfD, stfE, stfF, stfG, yadU, stbE, stbD, stbC, stbB, stbA, yaiV, STM3025, STM3026, stdC, stdB, stdA, lpfE, lpfD, lpfC, lpfB, lpfA, sthE, sthD, sthB, sthA
Fimbrial protein, and PapD-like superfamily: bcfA, bcfB, bcfC, bcfD, bcfE, bcfF, bcfG, bcfH, stiH, stiC, stiB, stiA, stfA, stfC, stfD, stfE, stfF, stfG, yadU, stbE, stbD, stbC, stbB, stbA, yaiV, lpfE, lpfD, lpfC, lpfB, lpfA, sthE, sthD, sthB, sthA
Fimbrial protein, and PapD-like superfamily: stiH, stiC, stiB, stiA, stfA, stfC, stfD, stfE, stfF, stfG, yadU, stbE, stbD, stbC, stbB, stbA, yaiV, sthE
Fimbrial protein, and PapC N-terminal domain: stiH, stiC, stiB, stiA, stfA, stfC, stfD, stfE, stfF, stfG, yadU, sthE
Fimbrial protein, and Fimbrial membrane usher, conserved site: stfA, stfC, stfD, stfE, stfG, yadU
Pili assembly chaperone, conserved site, and Fimbrial membrane usher, conserved site: stbE, stbD, stbC, stbB, stbA
Fimbrial protein, and Fimbrium biogenesis: bcfA, bcfB, bcfC, bcfD, bcfE, bcfF, bcfG, bcfH, lpfE, lpfD, lpfC, lpfB, lpfA, sthD, sthB, sthA
PapD-like superfamily, and Fimbrial membrane usher, conserved site: bcfA, bcfB, bcfC, bcfF, bcfG
Fimbrium, and Immunoglobulin domain: lpfE, lpfD, lpfC, lpfB, lpfA
Mixed, incl. Ribosomal RNA methyltransferase, FtsJ domain, and Translesion synthesis: apaH, apaG, ksgA, yfiH, rluD, ygdE, ygdD
Mixed, incl. Fimbrial membrane usher, conserved site, and Pili assembly chaperone, conserved site: STM3025, STM3026, stdC, stdB, stdA
